A KEGG organism pathway
Organism: Alteromonas marina (Prokaryotes > Bacteria > other Gammaproteobacteria > Alteromonas)
Derived from the reference map by orthology, which does not show that the pathway is active here.
Only part of this genome's gene assignments is listed here.

[Reactions]
1-Hydroxymethylnaphthalene => 1-Naphthaldehyde. 1-Hydroxymethylnaphthalene + NAD+ <=> 1-Naphthaldehyde + NADH + H+ (R06917, EC 1.1.1.1). Catalysed by S-(hydroxymethyl)glutathione dehydrogenase / alcohol dehydrogenase: ACI7YQ_14835.
(2-Naphthyl)methanol => 2-Naphthaldehyde. (2-Naphthyl)methanol + NAD+ <=> 2-Naphthaldehyde + NADH + H+ (R06927, EC 1.1.1.1). Catalysed by S-(hydroxymethyl)glutathione dehydrogenase / alcohol dehydrogenase: ACI7YQ_14835.

Name of this pathway: Naphthalene degradation - Alteromonas marina
KEGG pathway amab00626
Class: Metabolism > Xenobiotics biodegradation and metabolism
